A KEGG organism pathway
Organism: Salinimonas iocasae (Prokaryotes > Bacteria > other Gammaproteobacteria > Salinimonas)
Derived from the reference map by orthology, which does not show that the pathway is active here.

## Reactions
- 1-Hydroxymethylnaphthalene => 1-Naphthaldehyde. 1-Hydroxymethylnaphthalene + NAD+ <=> 1-Naphthaldehyde + NADH + H+ (R06917, EC 1.1.1.1). Catalysed by S-(hydroxymethyl)glutathione dehydrogenase / alcohol dehydrogenase: FBQ74_02970, FBQ74_11080.
- (2-Naphthyl)methanol => 2-Naphthaldehyde. (2-Naphthyl)methanol + NAD+ <=> 2-Naphthaldehyde + NADH + H+ (R06927, EC 1.1.1.1). Catalysed by S-(hydroxymethyl)glutathione dehydrogenase / alcohol dehydrogenase: FBQ74_02970, FBQ74_11080.

This pathway is Naphthalene degradation - Salinimonas iocasae.
KEGG pathway salk00626
Class: Metabolism > Xenobiotics biodegradation and metabolism
